Folate biosynthesis in Johnevansia muelleri (SeqCode)
Subsystem of KBase model GCF_000953435.1, a genome-scale metabolic model of Johnevansia muelleri (SeqCode). It holds 7 reactions and 2 genes.
The model file names no subsystems; reactions are grouped by the subsystem or pathway that their identifiers have in BiGG, VMH, KEGG or MetaCyc, so a group may be only a fragment of its pathway.

1. chorismate:L-glutamine aminotransferase (rxn01257_c0), EC 2.6.1.85
   L-Glutamine + Chorismate <=> L-Glutamate + ADC  (cytosol)
   Genes: CEM_RS01390
   KEGG R01716

2. 7,8-dihydropteroate:L-glutamate ligase (ADP-forming) (rxn01603_c0), EC 6.3.2.12, 6.3.2.17
   ATP + L-Glutamate + Dihydropteroate => ADP + Phosphate + H+ + Dihydrofolate  (cytosol)
   Genes: CEM_RS00880
   KEGG R02237

3. Tetrahydrofolate:L-glutamate gamma-ligase (ADP-forming) (rxn00689_c0), EC 6.3.2.17
   ATP + L-Glutamate + Tetrahydrofolate => ADP + Phosphate + H+ + THF-L-glutamate  (cytosol)
   Genes: CEM_RS00880
   KEGG R00942

4. 4-amino-4-deoxychorismate pyruvate-lyase (rxn03841_c0), EC 4.1.3.38
   ADC => Pyruvate + H+ + ABEE  (cytosol)
   KEGG R05553

5. 2-amino-4-hydroxy-6-hydroxymethyl-7,8-dihydropteridine:4-aminobenzoate 2-amino-4-hydroxydihydropteridine-6-methenyltransferase (rxn02200_c0), EC 2.5.1.15
   ABEE + 6-hydroxymethyl dihydropterin => H2O + Dihydropteroate  (cytosol)
   KEGG R03066

6. 2-Amino-4-hydroxy-6-(erythro-1,2,3-trihydroxypropyl) dihydropteridine triphosphate phosphohydrolase (alkaline optimum) (rxn03167_c0), EC 3.1.3.1
   3 H2O + 7,8-Dihydroneopterin 3'-triphosphate => 3 Phosphate + 3 H+ + Dihydroneopterin  (cytosol)
   KEGG R04620

7. 2-amino-4-hydroxy-6-(D-erythro-1,2,3-trihydroxypropyl)-7,8-dihydropteridine glycolaldehyde-lyase (rxn02504_c0), EC 4.1.2.25
   Dihydroneopterin => Glycolaldehyde + 6-hydroxymethyl dihydropterin  (cytosol)
   KEGG R03504